# Mycolic acid biosynthesis - Sulfurimonas sp. CVO
KEGG pathway sulc00074
Organism: Sulfurimonas sp. CVO (Prokaryotes > Bacteria > Campylobacterota > Sulfurimonas)
Genes are placed on KEGG's reference pathway by orthology. The organism may not use every step.
Class: Metabolism > Lipid metabolism

Reactions
  Malonyl-CoA + Acyl-carrier protein => Malonyl-[acyl-carrier protein]. Malonyl-CoA + Acyl-carrier protein <=> CoA + Malonyl-[acyl-carrier protein] (R01626, EC 2.3.1.39). Catalysed by [acyl-carrier-protein] S-malonyltransferase: fabD (CVO_02995).
  Apo-[acyl-carrier protein] => Acyl-carrier protein. CoA + Apo-[acyl-carrier protein] <=> Adenosine 3',5'-bisphosphate + Acyl-carrier protein (R01625, EC 2.7.8.7). Catalysed by holo-[acyl-carrier protein] synthase: CVO_05800.

Other genes on the map
  acpP (CVO_02075): acyl carrier protein [K02078]
